A KEGG organism pathway
Organism: Methanosarcina vacuolata (Prokaryotes > Archaea > Methanobacteriota > Methanosarcina)
The steps and any description are KEGG's general ones. This genome's genes are matched to them by orthology.

Reactions:
* L-Glutamate => L-Glutamyl 5-phosphate. ATP + L-Glutamate <=> ADP + L-Glutamyl 5-phosphate (R00239, EC 2.7.2.11). Catalysed by glutamate 5-kinase: MSVAZ_3125.
* L-Glutamyl 5-phosphate => L-Glutamate 5-semialdehyde. L-Glutamate 5-semialdehyde + Orthophosphate + NADP+ <=> L-Glutamyl 5-phosphate + NADPH + H+ (R03313, EC 1.2.1.41). Catalysed by glutamate-5-semialdehyde dehydrogenase: MSVAZ_3126.

This pathway is Carbapenem biosynthesis - Methanosarcina vacuolata.
KEGG pathway mvc00332
Class: Metabolism > Biosynthesis of other secondary metabolites

Carbapenems are broad-spectrum beta-lactam antibiotics, which are often considered as the antibiotics of last resort. A naturally occurring carbapenem, thienamycin, was first discovered in Streptomyces cattleya. This diagram shows how a simple carbapenem, carbapenem-3-carboxylate, is synthesized from malonyl-CoA and pyrroline-5-carboxylate. For structurally complex carbapenems, such as thienamycin, olivanic acid, epi-thienamycin and carbapenems of the OA-6129 group, uncertainty remains about the mechanism and timing for the inversion of the C-5 carbapenam bridgehead, the desaturation of the C-2/C-3 bond and the attachment of the C-2 and C-6 side chains.
